Flagellar assembly - Vibrio ziniensis
KEGG pathway vzi02040
Organism: Vibrio ziniensis (Prokaryotes > Bacteria > other Gammaproteobacteria > Vibrio)
Genes are placed on KEGG's reference pathway by orthology. The organism may not use every step.
Only part of this genome's gene assignments is listed here.
Class: Cellular Processes > Cell motility

Genes:
flgA (G5S32_05560): flagellar basal body P-ring formation protein FlgA [K02386]
flgA (G5S32_11005): flagellar basal body P-ring formation protein FlgA [K02386]
flgA (G5S32_15110): flagellar basal body P-ring formation protein FlgA [K02386]
flgB (G5S32_05470): flagellar basal-body rod protein FlgB [K02387]
flgB (G5S32_10990): flagellar basal-body rod protein FlgB [K02387]
flgB (G5S32_15105): flagellar basal-body rod protein FlgB [K02387]
flgC (G5S32_05475): flagellar basal-body rod protein FlgC [K02388]
flgC (G5S32_10985): flagellar basal-body rod protein FlgC [K02388]
flgC (G5S32_15100): flagellar basal-body rod protein FlgC [K02388]
flgD (G5S32_05480): flagellar basal-body rod modification protein FlgD [K02389]
flgD (G5S32_10980): flagellar basal-body rod modification protein FlgD [K02389]
flgD (G5S32_15095): flagellar basal-body rod modification protein FlgD [K02389]
flaE (G5S32_05485): flagellar hook protein FlgE [K02390]
flgE (G5S32_10975): flagellar hook protein FlgE [K02390]
flaE (G5S32_15090): flagellar hook protein FlgE [K02390]
flgG (G5S32_05495): flagellar basal-body rod protein FlgG [K02392]
flgG (G5S32_10965): flagellar basal-body rod protein FlgG [K02392]
flgG (G5S32_15080): flagellar basal-body rod protein FlgG [K02392]
flgH (G5S32_05500): flagellar L-ring protein FlgH [K02393]
flgH (G5S32_10960): flagellar L-ring protein FlgH [K02393]
flgH (G5S32_15075): flagellar L-ring protein FlgH [K02393]
flgK (G5S32_05515): flagellar hook-associated protein 1 [K02396]
flgK (G5S32_10945): flagellar hook-associated protein 1 [K02396]
flgK (G5S32_15060): flagellar hook-associated protein 1 [K02396]
flgL (G5S32_05520): flagellar hook-associated protein 3 FlgL [K02397]
flgL (G5S32_10940): flagellar hook-associated protein 3 FlgL [K02397]
flgL (G5S32_15055): flagellar hook-associated protein 3 FlgL [K02397]
flgM (G5S32_05550): negative regulator of flagellin synthesis FlgM [K02398]
flgM (G5S32_11010): negative regulator of flagellin synthesis FlgM [K02398]
flgM (G5S32_15115): negative regulator of flagellin synthesis FlgM [K02398]
G5S32_15120: flagellar protein FlgN [K02399]
flhA (G5S32_10325): flagellar biosynthesis protein FlhA [K02400]
flhB (G5S32_05440): flagellar biosynthesis protein FlhB [K02401]
flhB (G5S32_10550): flagellar biosynthesis protein FlhB [K02401]
flhB (G5S32_15195): flagellar biosynthesis protein FlhB [K02401]
G5S32_10660: flagellin [K02406]
G5S32_15210: Lateral flagellin [K02406]
fliD (G5S32_05590): flagellar hook-associated protein 2 [K02407]
fliD (G5S32_10650): flagellar hook-associated protein 2 [K02407]
fliD (G5S32_15215): flagellar hook-associated protein 2 [K02407]
fliE (G5S32_05530): flagellar hook-basal body complex protein FliE [K02408]
fliE (G5S32_10620): flagellar hook-basal body complex protein FliE [K02408]
fliE (G5S32_15155): flagellar hook-basal body complex protein FliE [K02408]
fliF (G5S32_05535): flagellar M-ring protein FliF [K02409]
fliF (G5S32_10615): flagellar M-ring protein FliF [K02409]
fliF (G5S32_15150): flagellar M-ring protein FliF [K02409]
G5S32_15145: flagellar motor switch protein FliG [K02410]
G5S32_15140: flagellar assembly protein H [K02411]
fliI (G5S32_10600): flagellum-specific ATP synthase [K02412; EC 7.4.2.8]
fliI (G5S32_15135): flagellum-specific ATP synthase [K02412; EC 7.4.2.8]
fliJ (G5S32_10595): flagellar protein FliJ [K02413]
fliL (G5S32_00515): flagellar basal body-associated protein FliL [K02415]
fliM (G5S32_10580): flagellar motor switch protein FliM [K02416]
G5S32_05460: flagellar motor switch protein FliN [K02417]
fliO (G5S32_10570): flagellar protein FliO/FliZ [K02418]
fliP (G5S32_05455): flagellar biosynthesis protein FliP [K02419]
fliP (G5S32_10565): flagellar biosynthesis protein FliP [K02419]
fliP (G5S32_15180): flagellar biosynthesis protein FliP [K02419]
G5S32_05450: flagellar biosynthetic protein FliQ [K02420]
fliR (G5S32_05445): flagellar biosynthesis protein FliR [K02421]
fliR (G5S32_10555): flagellar biosynthesis protein FliR [K02421]
fliR (G5S32_15190): flagellar biosynthesis protein FliR [K02421]
fliS (G5S32_15220): flagellar export chaperone FliS [K02422]
pomA (G5S32_03720): chemotaxis protein MotA [K02556]
motA (G5S32_05620): chemotaxis protein MotA [K02556]
motA (G5S32_15245): chemotaxis protein MotA [K02556]
rpoD (G5S32_12325): RNA polymerase primary sigma factor [K03086]
flgP (G5S32_11020): outer membrane protein FlgP [K09860]
